Fatty acid biosynthesis in Paenimyroides marinum

Class: Lipid metabolism. Proteins placed by automatic annotation (unreviewed entries).

Member: enoyl-[acyl-carrier-protein] reductase (NADH) (EC 1.3.1.9); trans-2-enoyl-CoA reductase (NAD(+)) (EC 1.3.1.44). Genes: fabV (SAMN02927937_00909, A0A1H6KCW1)
  a 2,3-saturated acyl-[ACP] + NAD(+) = a (2E)-enoyl-[ACP] + NADH + H(+) [RHEA:10240]
  a 2,3-saturated acyl-CoA + NAD(+) = a (2E)-enoyl-CoA + NADH + H(+) [RHEA:18177]
Member: beta-ketoacyl-[acyl-carrier-protein] synthase III (EC 2.3.1.180). Genes: fabH (SAMN02927937_01599, A0A1H6L1F1), fabH (SAMN02927937_01694, A0A1H6LF49)
  malonyl-[ACP] + acetyl-CoA + H(+) = 3-oxobutanoyl-[ACP] + CO2 + CoA [RHEA:12080]
Member: 3-oxoacyl-[acyl-carrier-protein] reductase (EC 1.1.1.100). Genes: SAMN02927937_01159 (A0A1H6KR03)
  a (3R)-hydroxyacyl-[ACP] + NADP(+) = a 3-oxoacyl-[ACP] + NADPH + H(+) [RHEA:17397]
Member: beta-ketoacyl-[acyl-carrier-protein] synthase I (EC 2.3.1.41); beta-ketoacyl-[acyl-carrier-protein] synthase II (EC 2.3.1.179). Genes: SAMN02927937_01803 (A0A1H6LBJ1)
  a fatty acyl-[ACP] + malonyl-[ACP] + H(+) = a 3-oxoacyl-[ACP] + holo-[ACP] + CO2 [RHEA:22836]
  (9Z)-hexadecenoyl-[ACP] + malonyl-[ACP] + H(+) = 3-oxo-(11Z)-octadecenoyl-[ACP] + holo-[ACP] + CO2 [RHEA:55040]
Other members. Genes: SAMN02927937_01598 (A0A1H6LC47), acpP (SAMN02927937_01804, A0A1H6LC64)
